L-aspartate biosynthesis

Organism: Ruegeria pomeroyi DSS-3
Source: RPOM246200Cyc 24.0 (computationally predicted pathway/genome database)

Identifier: ASPARTATESYN-PWY
Synonyms: L-aspartate biosynthesis and degradation
Pathway class: L-aspartate Biosynthesis
Part of: superpathway of L-isoleucine biosynthesis I; superpathway of L-threonine biosynthesis; superpathway of L-methionine biosynthesis (by sulfhydrylation)
Evidence: computational

Reactions in order:
1. L-glutamate + oxaloacetate <=> L-aspartate + 2-oxoglutarate (EC 2.6.1.1; ASPAMINOTRANS-RXN)
   enzyme: aspartate aminotransferase family protein, encoded by SPO_RS21210, SPO_RS03400, SPO_RS21615, SPO_RS20395, SPO_RS17580, SPO_RS21625, SPO_RS08125, SPO_RS10175, SPO_RS05765, SPO_RS07150, SPO_RS05910
   enzyme: aspartate aminotransferase, encoded by SPO_RS16135, SPO_RS08575, SPO_RS06440, SPO_RS17300, SPO_RS02945, SPO_RS10810

Genes (17): SPO_RS21210, SPO_RS03400, SPO_RS21615, SPO_RS16135, SPO_RS20395, SPO_RS17580, SPO_RS08575, SPO_RS21625, SPO_RS06440, SPO_RS08125, SPO_RS17300, SPO_RS10175, SPO_RS05765, SPO_RS07150, SPO_RS02945, SPO_RS05910, SPO_RS10810
